Polypeptide chain elongation in Mariprofundus micogutta

Class: Protein biosynthesis. Proteins placed by automatic annotation (unreviewed entries).

Other members. Genes: efp (MMIC_P1780, A0A1L8CPE9)
